Organism: Erigeron canadensis
Source: MapMan bin assignment (PLAZA 5.0)

Genes assigned to this bin (1):
- ECA246G2336

MapMan bin: RNA biosynthesis > RNA polymerase II-dependent transcription > transcription co-activation > SAGA complex > SPT recruitment module > component HAF/TAF1
Identifier: 15.3.4.3.3.4
Parent bin: RNA biosynthesis > RNA polymerase II-dependent transcription > transcription co-activation > SAGA complex > SPT recruitment module
